Organism: Magnolia biondii
Source: MapMan bin assignment (PLAZA 5.0)

Genes assigned to this bin (1):
- MBI04_g28569_MAGBIO

MapMan bin: RNA processing > RNA modification > thiolation > CTU1-URM1 pathway > sulfur carrier protein (URM1)
Identifier: 16.5.5.1.2
Parent bin: RNA processing > RNA modification > thiolation > CTU1-URM1 pathway
